# Novobiocin biosynthesis - Rhodococcus triatomae
KEGG pathway rtm00401
Organism: Rhodococcus triatomae (Prokaryotes > Bacteria > Actinomycetota > Rhodococcus)
Genes are placed on KEGG's reference pathway by orthology. The organism may not use every step.
Class: Metabolism > Biosynthesis of other secondary metabolites

## Reactions
  L-Tyrosine <=> 3-(4-Hydroxyphenyl)pyruvate. L-Tyrosine + 2-Oxoglutarate <=> 3-(4-Hydroxyphenyl)pyruvate + L-Glutamate (R00734, EC 2.6.1.9). Catalysed by histidinol-phosphate aminotransferase: G4H71_00565, G4H71_01255, hisC (G4H71_08870).
  Prephenate => 3-(4-Hydroxyphenyl)pyruvate. Prephenate + NAD+ <=> 3-(4-Hydroxyphenyl)pyruvate + CO2 + NADH + H+ (R01728, EC 1.3.1.12). Catalysed by prephenate dehydrogenase: G4H71_08805.
